Organism: Oryza sativa Japonica Group

Receptors in cell-cell communication lists:
- MSBP1 (Membrane steroid-binding protein 1): listed by PlantPhoneDB; from orthologs

Ligand: Os05g0375400